Pathway: Biosynthesis of various plant secondary metabolites - Methylotuvimicrobium buryatense
KEGG pathway mbur00999
Organism: Methylotuvimicrobium buryatense (Prokaryotes > Bacteria > other Gammaproteobacteria > Methylotuvimicrobium)
The steps and any description are KEGG's general ones. This genome's genes are matched to them by orthology.
Class: Metabolism > Biosynthesis of other secondary metabolites

## Reactions
* L-Methionine => S-Adenosyl-L-methionine. Orthophosphate + Diphosphate + S-Adenosyl-L-methionine <=> ATP + L-Methionine + H2O (R00177, EC 2.5.1.6). Catalysed by S-adenosylmethionine synthetase: EQU24_00530.
* 3-Dehydroshikimate => 3,5-Dehydroshikimate. 3-Dehydroshikimate + NADP+ <=> 3,5-Dehydroshikimate + NADPH + H+ (R12885, EC 1.1.1.25). Catalysed by shikimate dehydrogenase: EQU24_18220.
